Organism: Methylophilales bacterium MBRS-H7. Proteins placed by automatic annotation (unreviewed entries).

Sub-pathway: 1-deoxy-D-xylulose 5-phosphate from D-glyceraldehyde 3-phosphate and pyruvate
Step 1 of 1: 1-deoxy-D-xylulose-5-phosphate synthase (EC 2.2.1.7). Genes: dxs (VI33_01615, A0A0H4J131)
  D-glyceraldehyde 3-phosphate + pyruvate + H(+) = 1-deoxy-D-xylulose 5-phosphate + CO2 [RHEA:12605]

Pathway: 1-deoxy-D-xylulose 5-phosphate biosynthesis (metabolic intermediate biosynthesis) in Methylophilales bacterium MBRS-H7.
